# Sulfur metabolism - Tunturiibacter empetritectus
KEGG pathway temp00920
Organism: Tunturiibacter empetritectus (Prokaryotes > Bacteria > Acidobacteriota > Tunturiibacter)
Genes are placed on KEGG's reference pathway by orthology. The organism may not use every step.
Only part of this genome's gene assignments is listed here.
Class: Metabolism > Energy metabolism

[Reactions]
  Sulfate <=> Adenylyl sulfate. ATP + Sulfate <=> Diphosphate + Adenylyl sulfate (R00529, EC 2.7.7.4). Catalysed by sulfate adenylyltransferase subunit 1: cysN (RBB75_10170); sulfate adenylyltransferase subunit 2: cysD (RBB75_10165).
  Sulfite <=> Hydrogen sulfide. Hydrogen sulfide + 3 NADP+ + 3 H2O <=> Sulfite + 3 NADPH + 3 H+ (R00858, EC 1.8.1.2). Catalysed by sulfite reductase (NADPH) flavoprotein alpha-component: RBB75_12040.
  O-Acetyl-L-serine + Hydrogen sulfide => L-Cysteine. O-Acetyl-L-serine + Hydrogen sulfide <=> L-Cysteine + Acetate (R00897, EC 2.5.1.47). Catalysed by cysteine synthase: cysK (RBB75_01520), cysK (RBB75_09190).
  Thiosulfate => Sulfite. Thiosulfate + Cyanide ion <=> Sulfite + Thiocyanate (R01931, EC 2.8.1.1). Catalysed by thiosulfate/3-mercaptopyruvate sulfurtransferase: sseA (RBB75_02535).
  L-Homoserine => O-Succinyl-L-homoserine. Succinyl-CoA + L-Homoserine <=> CoA + O-Succinyl-L-homoserine (R01777, EC 2.3.1.46). Catalysed by homoserine O-acetyltransferase/O-succinyltransferase: RBB75_01710.

[Modules complete in this genome]
  Cysteine biosynthesis, serine => cysteine (M00021)
